Pyridoxal 5'-phosphate biosynthesis in Desulfosporosinus meridiei DSM 13257

Class: Cofactor biosynthesis. Proteins placed by automatic annotation (unreviewed entries).

Member: pyridoxal 5'-phosphate synthase (glutamine hydrolyzing) (EC 4.3.3.6). Genes: pdxS (Desmer_0008, J7ISM7)
  aldehydo-D-ribose 5-phosphate + D-glyceraldehyde 3-phosphate + L-glutamine = pyridoxal 5'-phosphate + L-glutamate + phosphate + 3 H2O + H(+) [RHEA:31507]
Member: pyridoxal 5'-phosphate synthase (glutamine hydrolyzing) (EC 4.3.3.6); glutaminase (EC 3.5.1.2). Genes: pdxT (Desmer_0009, J7IPM7)
  aldehydo-D-ribose 5-phosphate + D-glyceraldehyde 3-phosphate + L-glutamine = pyridoxal 5'-phosphate + L-glutamate + phosphate + 3 H2O + H(+) [RHEA:31507]
  L-glutamine + H2O = L-glutamate + NH4(+) [RHEA:15889]
